480035.4 (emmamglass/ProbioticsAndWomensHealth): Methane metabolism
Organism: Nocardia wallacei
13 reactions and 43 genes.
The model file names no subsystems; reactions are grouped by the subsystem or pathway that their identifiers have in BiGG, VMH, KEGG or MetaCyc, so a group may be only a fragment of its pathway.
Gene identifiers with a prefix, such as aji:C0Z10_10315, appear to be sequence matches in KEGG and can belong to other species.

- H4MPT + L-Serine <-> 5,10-Methylenetetrahydromethanopterin + H2O + Glycine in the cytosol. 5,10-methylenetetrahydromethanopterin:glycine hydroxymethyltransferase (EC 2.1.2.-, 2.1.2.1), encoded by aji:C0Z10_10315 or mxa:MXAN_4593 or ntp:CRH09_34040.
- Reduced coenzyme F420 + 5,10-Methylenetetrahydromethanopterin <-> 5-Methyl-H4MPT + H+ + Coenzyme F420 in the cytosol. 5,10-Methylenetetrahydromethanopterin:coenzyme-F420 oxidoreductase (EC 1.5.98.2, 1.5.99.11), encoded by rfs:C1I64_01265 or hah:Halar_1772 or tcu:Tcur_0507 or msi:Msm_0542 or sqz:FQU76_28675 or sro:Sros_4162 or nsl:BOX37_14070 or oek:FFI11_002680 or agm:DCE93_00245 or nno:NONO_c58860 or csu:CSUB_C0386 or mthn:4412656_00262 or mjh:JH146_0139 or mmar:MODMU_5441 or celz:E5225_00855 or psee:FRP1_24510 or cet:B8281_01045 or mpa:MAP_0675 or haln:B4589_005885 or salr:FQU85_03600 or metz:METMT2_1536 or ast:Asulf_02156 or amyc:CU254_17055 or rry:C1O28_02305.
- 4--1-D-Ribitylamino-5-aminouracil + H2O + 2 S-Adenosyl-L-methionine + p-hydroxyphenylpyruvate -> 2 L-Methionine + Oxalate + 2 5'-Deoxyadenosine + 7,8-didemethyl-8-hydroxy-5-deazariboflavin + NH3 + 3 H+ in the cytosol. 4-hydroxyphenylpyruvate:5-amino-6-(D-ribitylamino)uracil 4-hydroxybenzyltransferase (EC 2.5.1.77), encoded by ntp:CRH09_33525.
- lactyl-(2)-diphospho-(5')-guanosine + 7,8-didemethyl-8-hydroxy-5-deazariboflavin -> 10-[(2S,3S,4R)-5-{[(1S)-1-carboxylatoethyl phosphonato]oxy}-2,3,4-trihydroxypentyl]-8-hydroxy- 2,4-dioxo-2H,3H,4H,10H-pyrimido[4,5-b]quinolin-3-ide + H+ + GMP in the cytosol. (2S)-Lactyl-2-Diphospho-5'-Guanosine:7,8-Didemethyl-8-Hydroxy-5-Deazariboflavin Lactylphosphotransferase (EC 2.7.8.28), encoded by ntp:CRH09_32620.
- 10-[(2S,3S,4R)-5-{[(1S)-1-carboxylatoethyl phosphonato]oxy}-2,3,4-trihydroxypentyl]-8-hydroxy- 2,4-dioxo-2H,3H,4H,10H-pyrimido[4,5-b]quinolin-3-ide + L-Glutamate + GTP -> Coenzyme F420-1 + Phosphate + GDP + H+ in the cytosol. L-glutamate:coenzyme F420-0 ligase (GDP-forming) (EC 6.3.2.31), encoded by rxy:Rxyl_0973 or rub:GBA63_07130 or ntp:CRH09_32615 or stp:Strop_1139.
- Coenzyme F420-1 + L-Glutamate + GTP -> Coenzyme F420 + Phosphate + GDP + H+ in the cytosol. L-glutamate:coenzyme F420-1 ligase (GDP-forming) (EC 6.3.2.34), encoded by rxy:Rxyl_0973 or rub:GBA63_07130 or ntp:CRH09_32615 or stp:Strop_1139.
- Glycerone-phosphate + Glyceraldehyde3-phosphate <-> D-fructose-1,6-bisphosphate in the cytosol. Fructose-Bisphosphate Aldolase, Putative (EC 4.1.2.13), encoded by ntp:CRH09_37920 or ntp:CRH09_37320.
- H2O + D-fructose-1,6-bisphosphate <-> Phosphate + D-fructose-6-phosphate in the cytosol. Fructose-1,6-Bisphosphatase, Putative / D-Fructose-1,6-Bisphosphate 1-Phosphohydrolase, Putative / Fbpase, Putative (EC 3.1.3.11), encoded by ntp:CRH09_33825.
- ATP + D-fructose-6-phosphate <-> ADP + H+ + D-fructose-1,6-bisphosphate in the cytosol. Phosphofructokinase (EC 2.7.1.11), encoded by nno:NONO_c48820 or ntp:CRH09_28585.
- (2S)-2-(phosphonatooxy)propanoate + GTP <-> PPi + lactyl-(2)-diphospho-(5')-guanosine in the cytosol. GTP:2-phospho-L-lactate guanylyltransferase (EC 2.7.7.68), encoded by ntp:CRH09_28310.
- NADP + Formate -> NADPH + CO2 in the cytosol. Formate dehydrogenase (NADP+) (EC 1.17.1.10, 1.2.1.43), encoded by dgi:Desgi_2136.
- CoM-S-S-CoB + Dihydromethanophenazine <-> HTP + Methanophenazine + CoM in the cytosol. Coenzyme B:coenzyme M:methanophenazine oxidoreductase (EC 1.8.98.1), encoded by clk:CGC53_04455.
- S-(Hydroxymethyl)glutathione + NAD <-> S-Formylglutathione + NADH + H+ in the cytosol. RXN-2962 (EC 1.-.-.-, 1.1.1.284), encoded by msm:MSMEG_6616 or gob:Gobs_1778.